Tyrosine metabolism - Camponotus floridanus (Florida carpenter ant)
KEGG pathway cfo00350
Organism: Camponotus floridanus (Florida carpenter ant) (Eukaryotes > Animals > Insects > Hymenoptera)
Derived from the reference map by orthology, which does not show that the pathway is active here.
Class: Metabolism > Amino acid metabolism

Tyrosine degradation, tyrosine => homogentisate (module M00044, complete in this genome)
Step 1: L-Tyrosine <=> 3-(4-Hydroxyphenyl)pyruvate. L-Tyrosine + 2-Oxoglutarate <=> 3-(4-Hydroxyphenyl)pyruvate + L-Glutamate (R00734, EC 2.6.1.1, 2.6.1.5). Catalysed by tyrosine aminotransferase: Tat (105254667); aspartate aminotransferase, cytoplasmic: Got1 (105251033); aspartate aminotransferase, mitochondrial: Got2 (105252514).
Step 2: 3-(4-Hydroxyphenyl)pyruvate => Homogentisate. 3-(4-Hydroxyphenyl)pyruvate + Oxygen <=> Homogentisate + CO2 (R02521, EC 1.13.11.27). Catalysed by 4-hydroxyphenylpyruvate dioxygenase: Hpd (105251359).
Step 3: Homogentisate => 4-Maleylacetoacetate. Homogentisate + Oxygen <=> 4-Maleylacetoacetate (R02519, EC 1.13.11.5). Catalysed by homogentisate 1,2-dioxygenase: hgo (105250054).
Step 4: 4-Maleylacetoacetate <=> 4-Fumarylacetoacetate (R03181, EC 5.2.1.2). Catalysed by maleylacetoacetate isomerase: 105250701.
Step 5: 4-Fumarylacetoacetate => Acetoacetate + Fumarate. Acetoacetate + Fumarate <=> 4-Fumarylacetoacetate + H2O (R01364, EC 3.7.1.2). Catalysed by fumarylacetoacetase: Faa (105255579).

Catecholamine biosynthesis, tyrosine => dopamine => noradrenaline => adrenaline (module M00042, partly present)
Step 1: L-Tyrosine => 3,4-Dihydroxy-L-phenylalanine. Tetrahydrobiopterin + L-Tyrosine + Oxygen <=> 3,4-Dihydroxy-L-phenylalanine + Dihydrobiopterin + H2O (R01815, EC 1.14.16.2). Catalysed by tyrosine 3-monooxygenase: ple (105248912).
Step 2: 3,4-Dihydroxy-L-phenylalanine => Dopamine. 3,4-Dihydroxy-L-phenylalanine <=> Dopamine + CO2 (R02080, EC 4.1.1.28). Catalysed by aromatic-L-amino-acid/L-tryptophan decarboxylase: 105254413, 105254416.
Step 3: Dopamine => L-Noradrenaline. Dopamine + 2 Ascorbate + Oxygen <=> L-Noradrenaline + 2 Monodehydroascorbate + H2O (R02535, EC 1.14.17.1). Catalysed by dopamine beta-monooxygenase: Tbh (105258572).
Step 4: L-Noradrenaline => L-Adrenaline. Reaction R02533. No gene is listed for this step.

Further reactions
* L-Tyrosine => Tyramine. L-Tyrosine <=> Tyramine + CO2 (R00736, EC 4.1.1.28). Catalysed by aromatic-L-amino-acid/L-tryptophan decarboxylase: 105254413, 105254416.
* 3,4-Dihydroxyphenylethyleneglycol <=> 3,4-Dihydroxymandelaldehyde. 3,4-Dihydroxyphenylethyleneglycol + NAD+ <=> 3,4-Dihydroxymandelaldehyde + NADH + H+ (R04880, EC 1.1.1.1). Catalysed by S-(hydroxymethyl)glutathione dehydrogenase / alcohol dehydrogenase: Fdh (105255139).

Other genes on the map
* 105253891: tyrosine decarboxylase [K22329; EC 4.1.1.25]
* 105253892: tyrosine decarboxylase [K22329; EC 4.1.1.25]

Modules complete in this genome
* Tyrosine degradation, tyrosine => homogentisate (M00044)
